Set: KEGG_20S_PROTEASOME_SUBUNIT_ALPHA_6
Species: Populus trichocarpa
Database: PlantGSEA
Description: 20S proteasome subunit alpha 6

Genes (2):
- Potri.002G033900
- Potri.005G229200
